Coenzyme metabolism > iron-sulfur cluster assembly machinery > cytosolic CIA system > transfer phase
Daucus carota, MapMan bin assignment (PLAZA 5.0)

Identifier: 7.11.3.2
Parent bin: Coenzyme metabolism > iron-sulfur cluster assembly machinery > cytosolic CIA system
Child terms with annotated genes: Coenzyme metabolism > iron-sulfur cluster assembly machinery > cytosolic CIA system > transfer phase > assembly factor (CIA1) (3); Coenzyme metabolism > iron-sulfur cluster assembly machinery > cytosolic CIA system > transfer phase > carrier protein (CIA2/AE7) (2); Coenzyme metabolism > iron-sulfur cluster assembly machinery > cytosolic CIA system > transfer phase > assembly factor (MMS19) (1); Coenzyme metabolism > iron-sulfur cluster assembly machinery > cytosolic CIA system > transfer phase > assembly factor (NAR1) (1)

Coenzyme metabolism > iron-sulfur cluster assembly machinery > cytosolic CIA system > transfer phase > assembly factor (CIA1) (3):
DCAR_009162, DCAR_009163, DCAR_020747

Coenzyme metabolism > iron-sulfur cluster assembly machinery > cytosolic CIA system > transfer phase > carrier protein (CIA2/AE7) (2):
DCAR_011304, DCAR_028251

Coenzyme metabolism > iron-sulfur cluster assembly machinery > cytosolic CIA system > transfer phase > assembly factor (MMS19) (1):
DCAR_023080

Coenzyme metabolism > iron-sulfur cluster assembly machinery > cytosolic CIA system > transfer phase > assembly factor (NAR1) (1):
- DCAR_014269
